Regulon: LOC103320106 targets
Species: Prunus mume
Database: PlantRegMap
Product: putative WRKY transcription factor 17
Method: promoter motif matches that lie in conserved elements or pass the FunTFBS conservation filter

Targets with a functional binding site (FunTFBS) (26):
LOC103319650, LOC103319860, LOC103320003, LOC103322005, LOC103323486, LOC103324261, LOC103324424, LOC103324426, LOC103324503, LOC103325402, LOC103326638, LOC103327832, LOC103327833, LOC103333419, LOC103333839, LOC103334679, LOC103335844, LOC103336079, LOC103337694, LOC103338029, LOC103339483, LOC103341090, LOC103341495, LOC103341849, LOC103342652,
LOC107880144

Targets with a motif in a conserved element (82):
LOC103333734, LOC103339154, trnG-GCC, LOC103337667, LOC103323408, LOC103322013, LOC103338435, LOC103330086, trnS-GCU, LOC103325363, LOC103337492, LOC103324836, LOC103331712, LOC103333364, LOC103328825, LOC103325092, LOC103329748, LOC103344582, LOC103342799, LOC103338886, LOC103337951, LOC103336872, LOC103326682, LOC103335139, rps3,
LOC103335501, LOC103333772, LOC103339549, TRNAA-UGC, LOC103329395, LOC103319111, LOC103320117, LOC103341999, LOC103343355, LOC103340231, LOC103330816, LOC103344065, LOC103335737, LOC103332868, LOC103343208, LOC103324629, LOC103342529, psbT, LOC103322430, LOC103322512, LOC103333584, LOC103338230, LOC103334860, LOC103327287, LOC103327732,
LOC103338900, LOC107880524, LOC103322428, LOC103337871, LOC103338193, LOC103331242, LOC103320075, LOC103330017, LOC103340633, LOC103324899, LOC103319105, LOC103333614, LOC103329564, LOC103335521, LOC103340181, LOC103333600, LOC103329756, LOC103334303, LOC103341184, LOC103338063, LOC107881478, LOC103330374, LOC103325180, LOC103319284, LOC103326788,
LOC103331357, LOC103324255, LOC103323137, LOC103337444, LOC103343523, LOC103342783, LOC103330705
